One subsystem of Gut microbiome atlas model msp_0699, a genome-scale metabolic model of unclassified Clostridiales 4 (metagenomic species pangenome msp_0699): 16 reactions.
The model file names no subsystems; reactions are grouped by the subsystem or pathway that their identifiers have in BiGG, VMH, KEGG or MetaCyc, so a group may be only a fragment of its pathway.

reaction | equation | compartment | EC | gene rule | PMID
(R)-Mevalonate:NAD+ oxidoreductase (CoA-acetylating) | 2 NAD + CoA + Mevalonic acid <-> 2 NADH + 2 H+ + HMG-CoA | cytosol | 1.1.1.88 | - | -
ATP:(R)-5-phosphomevalonate phosphotransferase | ATP + 5-phosphomevalonate <-> ADP + 5-diphosphomevalonate | cytosol | 2.7.4.2 | - | -
ATP:(R)-5-diphosphomevalonate carboxy-lyase (dehydrating) | ATP + 5-diphosphomevalonate -> ADP + Phosphate + CO2 + Isopentenyldiphosphate | cytosol | 4.1.1.33 | - | -
Isopentenyl-diphosphate delta3-delta2-isomerase | Isopentenyldiphosphate <-> DMAPP | cytosol | 5.3.3.2 | - | -
Dimethylallyl-diphosphate:isopentenyl-diphosphate | Isopentenyldiphosphate + DMAPP -> PPi + Geranyldiphosphate | cytosol | 2.5.1.1, 2.5.1.10, 2.5.1.29 | - | -
Geranyl-diphosphate:isopentenyl-diphosphate geranyltrans-transferase | Isopentenyldiphosphate + Geranyldiphosphate -> PPi + Farnesyldiphosphate | cytosol | 2.5.1.1, 2.5.1.10, 2.5.1.29 | - | -
trans,trans-Farnesyl-diphosphate:isopentenyl-diphosphate | Isopentenyldiphosphate + Farnesyldiphosphate -> PPi + Geranylgeranyl diphosphate | cytosol | 2.5.1.29 | - | -
Hexaprenyl-pyrophosphate-synthase | 3 Isopentenyldiphosphate + Farnesyldiphosphate -> 3 PPi + all-trans-Hexaprenyl diphosphate | cytosol | 2.5.1.83 | - | -
di-trans,poly-cis-Decaprenyl-diphosphate:isopentenyl-diphosphate | 7 Isopentenyldiphosphate + trans,trans,cis-Geranylgeranyl diphosphate -> 7 PPi + Bactoprenyl diphosphate | cytosol | 2.5.1.31 | - | -
CTP: 2-C-Methyl-D-erythritol 4-phosphate cytidylyltransferase | CTP + 2-C-methyl-D-erythritol4-phosphate <-> PPi + 4--cytidine5-diphospho-2-C-methyl-D-erythritol | cytosol | 2.7.7.60 | - | -
ATP: 4-(Cytidine 5'-diphospho)-2-C-methyl-D-erythritol | ATP + 4--cytidine5-diphospho-2-C-methyl-D-erythritol <-> ADP + 2-phospho-4--cytidine5-diphospho-2-C-methyl-D-erythritol | cytosol | 2.7.1.148 | - | -
2-Phospho-4-(cytidine 5'-diphospho)-2-C-methyl-D-erythritol | CMP + 2-C-methyl-D-erythritol2-4-cyclodiphosphate -> 2-phospho-4--cytidine5-diphospho-2-C-methyl-D-erythritol | cytosol | 4.6.1.12 | - | -
1-Deoxy-D-xylulose-5-phosphate isomeroreductase | NADP + 2-C-methyl-D-erythritol4-phosphate <-> NADPH + H+ + 1-deoxy-D-xylulose5-phosphate | cytosol | 1.1.1.267 | - | -
(E)-4-hydroxy-3-methylbut-2-en-1-yl-diphosphate:oxidized ferredoxinoxidoreductase (hydrating) | 2-C-methyl-D-erythritol2-4-cyclodiphosphate + 2 Reducedferredoxin <-> H2O + 1-Hydroxy-2-methyl-2-butenyl 4-diphosphate + 2 Oxidizedferredoxin | cytosol | 1.17.7.1 | - | -
isopentenyl-diphosphate:NAD(P)+ oxidoreductase | NADPH + H+ + 1-Hydroxy-2-methyl-2-butenyl 4-diphosphate -> H2O + NADP + Isopentenyldiphosphate | cytosol | 1.17.1.2 | - | -
1-hydroxy-2-methyl-2-(E)-butenyl 4-diphosphate reductase (dmpp) | NADH + H+ + 1-Hydroxy-2-methyl-2-butenyl 4-diphosphate -> H2O + NAD + DMAPP | cytosol | 1.17.1.2 | - | -

Subsystem: Terpenoid backbone biosynthesis